Pathway: Biosynthesis of siderophore group nonribosomal peptides - Labrys sp. KNU-23
KEGG pathway lne01053
Organism: Labrys sp. KNU-23 (Prokaryotes > Bacteria > Alphaproteobacteria > Labrys)
Genes are placed on KEGG's reference pathway by orthology. The organism may not use every step.
Class: Metabolism > Metabolism of terpenoids and polyketides

[Reactions]
Chorismate <=> Isochorismate (R01717, EC 5.4.4.2). Catalysed by isochorismate synthase: FZC33_04535.
Isochorismate => (2S,3S)-2,3-Dihydro-2,3-dihydroxybenzoate. Isochorismate + H2O <=> (2S,3S)-2,3-Dihydro-2,3-dihydroxybenzoate + Pyruvate (R03037, EC 3.3.2.1). Catalysed by bifunctional isochorismate lyase / aryl carrier protein: FZC33_04545.
(2S,3S)-2,3-Dihydro-2,3-dihydroxybenzoate => 2,3-Dihydroxybenzoate. (2S,3S)-2,3-Dihydro-2,3-dihydroxybenzoate + NAD+ <=> 2,3-Dihydroxybenzoate + NADH + H+ (R01505, EC 1.3.1.28). Catalysed by 2,3-dihydro-2,3-dihydroxybenzoate dehydrogenase: dhbA (FZC33_04550).
2,3-Dihydroxybenzoate => Enterochelin. 6 ATP + 3 2,3-Dihydroxybenzoate + 3 L-Serine <=> Enterochelin + 6 AMP + 6 Diphosphate (R07644, EC 6.3.2.14). Catalysed by bifunctional isochorismate lyase / aryl carrier protein: FZC33_04545; 2,3-dihydroxybenzoate---[aryl-carrier protein] ligase: entE (FZC33_04540); L-serine---[L-seryl-carrier protein] ligase: FZC33_04525.
